Wybutosine-tRNA(Phe) biosynthesis in Machaerirhynchus nigripectus

Class: tRNA modification. Proteins placed by automatic annotation (unreviewed entries).

Member: tRNA(Phe) 7-[(3-amino-3-carboxypropyl)-4-demethylwyosine(37)-N(4)]-methyltransferase (EC 2.1.1.282). Genes: Tyw3 (MACNIG_R08484, A0A7K6JC65)
  4-demethyl-7-[(3S)-3-amino-3-carboxypropyl]wyosine(37) in tRNA(Phe) + S-adenosyl-L-methionine = 7-[(3S)-3-amino-3-carboxypropyl]wyosine(37) in tRNA(Phe) + S-adenosyl-L-homocysteine + H(+) [RHEA:36635]
Member: tRNA(Phe) [7-(3-amino-3-carboxypropyl)wyosine(37)-O]-methyltransferase (EC 2.1.1.290); tRNA(Phe) {7-[3-amino-3-(methoxycarbonyl)propyl]wyosine(37)-N}-methoxycarbonyltransferase (EC 2.3.1.231). Genes: Lcmt2 (MACNIG_R13320, A0A7K6IS06)
  7-[(3S)-3-amino-3-carboxypropyl]wyosine(37) in tRNA(Phe) + S-adenosyl-L-methionine = 7-[(3S)-(3-amino-3-methoxycarbonyl)propyl]wyosine(37) in tRNA(Phe) + S-adenosyl-L-homocysteine [RHEA:36903]
  7-[(3S)-(3-amino-3-methoxycarbonyl)propyl]wyosine(37) in tRNA(Phe) + S-adenosyl-L-methionine + CO2 = wybutosine(37) in tRNA(Phe) + S-adenosyl-L-homocysteine + 2 H(+) [RHEA:37119]
Other members. Genes: Tyw1 (MACNIG_R08594, A0A7K6J4X0)
